Synaptic adhesion-like molecules

Organism: Caenorhabditis elegans
Source: Reactome R-CEL-8849932

Inferred computationally, by protein orthology, from the curated human pathway; names of forms and residue numbers follow that pathway's proteins.

Evidence (PubMed): 16630835, 15095012, 22046028, 16495444, 15378037, 12709532, 21736948, 22174418, 16828986

Part of: Protein-protein interactions at synapses

Steps (the source gives no order; links and order are inferred where one step's product is used by another):

1. PSD-95 binds NMDA receptor
Reaction: NMDA receptor complex + dlg-1 -> NMDAR:PSD-95
Location: plasma membrane
Where:
  NMDA receptor complex = complex of Gly, L-Glu, NMDA receptor
  Gly = glycine zwitterion
  L-Glu = L-glutamate(1-)
  NMDA receptor = complex of 2 NR2 subunits, 2 GRIN1 (nmr-1)
  NR2 subunits = any of GRIN2A (nmr-2), GRIN2B (nmr-2), GRIN2C (nmr-2), GRIN2D (nmr-2)
  NMDAR:PSD-95 = complex of NMDA receptor complex, dlg-1
Evidence (PubMed): 8601796, 21498811, 7569905, 10648730
Next: step 2

2. SALM1 binds NMDA receptor
Reaction: unc-89(21-789) + NMDAR:PSD-95 -> SALM1:NMDAR:PSD-95
Location: plasma membrane
Where:
  SALM1:NMDAR:PSD-95 = complex of unc-89(21-789), NMDAR:PSD-95
Evidence (PubMed): 14684436, 8601796, 26486473, 16495444, 7569905

3. SALMs 1-4 bind reticulon 3
Reaction: unc-89(17-628) + ret-1 -> SALM2,3(SALM1,4):RTN3
Location: plasma membrane
Where:
  SALM2,3(SALM1,4):RTN3 = complex of unc-89(17-628), ret-1
Evidence (PubMed): 19681166

4. SALMs1-3 bind each other in cis interactions
Reaction: 2 unc-89(32-771) -> SALM1,2,3 dimer
Location: plasma membrane
Where:
  SALM1,2,3 dimer = complex of 2 unc-89(32-771)
Evidence (PubMed): 18227064

5. SALMs 1-3 bind to PSD-95 family members
Reaction: unc-89(32-771) + dlg-1 -> SALMs 1-3:PSD-95 family
Location: plasma membrane
Where:
  SALMs 1-3:PSD-95 family = complex of unc-89(32-771), dlg-1
Evidence (PubMed): 16630835, 16495444, 20410109, 16828986

6. SLAM2 binds AMPA and NMDA receptors
Reaction: unc-89(32-771) + AMPA, NMDA receptors -> SALM2:AMPA, NMDA receptors
Location: plasma membrane
Where:
  AMPA, NMDA receptors = any of Ca permeable AMPA receptors, NMDA receptor complex
  Ca permeable AMPA receptors = any of AMPA receptors containing GluR1 (heteromers), GluR1 receptors
  AMPA receptors containing GluR1 (heteromers) = complex of 2 GRIA3,GRIA4, 2 glr-1
  GRIA3,GRIA4 = any of Homologues of GRIA3, Homologues of GRIA4
  Homologues of GRIA3 = any of GRIA3 (glr-7), glr-1, glr-2
  Homologues of GRIA4 = any of GRIA4 (glr-7), glr-1, glr-2
  GluR1 receptors = complex of 4 glr-1
  SALM2:AMPA, NMDA receptors = complex of unc-89(32-771), AMPA, NMDA receptors
Evidence (PubMed): 16630835, 21736948

7. SALM3 binds LAR-RPTP
Reaction: PTPRF, PTPRS, PTPRD + unc-89(17-635) -> SALM3:LAR-RPTPs
Location: plasma membrane
Where:
  PTPRF, PTPRS, PTPRD = any of PTPRF (ptp-3), PTPRD (ptp-3)
  SALM3:LAR-RPTPs = complex of PTPRF, PTPRS, PTPRD, unc-89(17-635)
Evidence (PubMed): 26321637

Members (9): dlg-1, glr-1, glr-2, glr-7, nmr-1, nmr-2, ptp-3, ret-1, unc-89